Pathway: Glyoxylate and dicarboxylate metabolism - Acinetobacter yuyunsongii
KEGG pathway ayu00630
Organism: Acinetobacter yuyunsongii (Prokaryotes > Bacteria > other Gammaproteobacteria > Acinetobacter)
Projected from a reference pathway through KEGG orthologs, so not all of it need apply to this organism.
Only part of this genome's gene assignments is listed here.
Class: Metabolism > Carbohydrate metabolism

## Reactions
- Glycine => L-Serine. 5,10-Methylenetetrahydrofolate + Glycine + H2O <=> Tetrahydrofolate + L-Serine (R00945, EC 2.1.2.1). Catalysed by glycine hydroxymethyltransferase: glyA (ABLB98_06330).
- Glycine => Ammonia. Glycine + Tetrahydrofolate + NAD+ <=> 5,10-Methylenetetrahydrofolate + Ammonia + CO2 + NADH + H+ (R01221, EC 1.4.1.27). Catalysed by dihydrolipoyl dehydrogenase: lpdA (ABLB98_10030); glycine cleavage system H protein: gcvH (ABLB98_06455).
- Acetyl-CoA + Oxaloacetate <=> Citrate. Citrate + CoA <=> Acetyl-CoA + H2O + Oxaloacetate (R00351, EC 2.3.3.1, 2.3.3.5). Catalysed by citrate synthase: gltA (ABLB98_10065); 2-methylcitrate synthase: prpC (ABLB98_00395).
- Acetate => Acetyl-CoA. ATP + Acetate + CoA <=> AMP + Diphosphate + Acetyl-CoA (R00235, EC 6.2.1.1). Catalysed by acetyl-CoA synthetase: acs (ABLB98_13345).
- N-Formylderivatives => Formate. 10-Formyltetrahydrofolate + H2O <=> Formate + Tetrahydrofolate (R00944, EC 3.5.1.10). Catalysed by formyltetrahydrofolate deformylase: purU (ABLB98_02415).

## Modules complete in this genome
- Glyoxylate cycle (M00012)
